Glycine and Serine Metabolism in Mycobacterium hassiacum DSM 44199
Subsystem of EMBL GEMs Mycobacterium hassiacum DSM 44199, a genome-scale metabolic model of Mycobacterium hassiacum DSM 44199. It holds 9 reactions and 11 genes.
The model file names no subsystems; reactions are grouped by the subsystem or pathway that their identifiers have in BiGG, VMH, KEGG or MetaCyc, so a group may be only a fragment of its pathway.

reaction | equation | compartment | EC | gene rule | PMID
DSERDHr: D-serine dehydrogenase | NADP+ + D-Serine <-> 2-Aminomalonate semialdehyde + H+ + NADPH | cytosol | - | WP_005624965.1 | -
LSERDHr: L-serine dehydrogenase | NADP+ + L-Serine <-> 2-Aminomalonate semialdehyde + H+ + NADPH | cytosol | 1.1.1.276 | WP_005624965.1 | -
GLYCK2: Glycerate kinase | ATP + (R)-Glycerate -> D-Glycerate 2-phosphate + ADP + H+ | cytosol | 2.7.1.31 | WP_005626594.1 | -
PGCD: Phosphoglycerate dehydrogenase | 3-Phospho-D-glycerate + NAD+ -> 3-Phosphohydroxypyruvate + H+ + NADH | cytosol | 1.1.1.95 | WP_005631761.1 or WP_026213176.1 or WP_081586605.1 | -
PSERT: Phosphoserine transaminase | 3-Phosphohydroxypyruvate + L-Glutamate -> 2-Oxoglutarate + O-Phospho-L-serine | cytosol | 2.6.1.52 | WP_005630058.1 | -
PSP_L: Phosphoserine phosphatase (L-serine) | H2O + O-Phospho-L-serine -> Phosphate + L-Serine | cytosol | 3.1.3.3 | WP_026213187.1 or WP_026213480.1 | -
GHMT2r: Glycine hydroxymethyltransferase, reversible | L-Serine + 5,6,7,8-Tetrahydrofolate <-> Glycine + H2O + 5,10-Methylenetetrahydrofolate | cytosol | 2.1.2.1 | WP_005629518.1 | -
SERD_L: L-serine deaminase | L-Serine -> Ammonium + Pyruvate | cytosol | 4.3.1.19 | WP_018354566.1 | -
THRD: L-threonine dehydrogenase | NAD+ + L-Threonine -> L-2-Amino-3-oxobutanoate + H+ + NADH | cytosol | 1.1.1.103 | WP_005627034.1 | -

Genes: WP_005624965.1, WP_005629518.1, WP_005626594.1, WP_005631761.1, WP_026213176.1, WP_081586605.1, WP_005630058.1, WP_026213187.1, WP_026213480.1, WP_018354566.1, WP_005627034.1